XMP biosynthesis via de novo pathway in Mystacornis crossleyi

Class: Purine metabolism. Proteins placed by automatic annotation (unreviewed entries).

Sub-pathway: XMP from IMP
Step 1 of 1: IMP dehydrogenase (EC 1.1.1.205). Genes: Impdh2 (MYSCRO_R08158, A0A7L2SUV3)
  IMP + NAD(+) + H2O = XMP + NADH + H(+) [RHEA:11708]
